MapMan bin: Protein modification > phosphorylation > protein kinase (BUB)
Species: Pisum sativum
Database: MapMan bin assignment (PLAZA 5.0)
Identifier: 18.4.8
Parent bin: Protein modification > phosphorylation

Genes assigned to this bin (1):
- Psat7g168600
